Purine metabolism - Pseudomonas hefeiensis
KEGG pathway phef00230
Organism: Pseudomonas hefeiensis (Prokaryotes > Bacteria > other Gammaproteobacteria > Pseudomonas)
Genes are placed on KEGG's reference pathway by orthology. The organism may not use every step.
Class: Metabolism > Nucleotide metabolism

[Adenine ribonucleotide degradation, AMP => Urate (module M00958, complete in this genome)]
1) AMP => IMP. Reaction R00181. No gene is listed for this step.
2) IMP => Inosine. IMP + H2O <=> Inosine + Orthophosphate (R01126, EC 3.1.3.5, 3.1.3.-). Catalysed by 5'-nucleotidase: PSH57_20150; 5'/3'-nucleotidase: surE (PSH57_22980); GMP/IMP 5'-nucleotidase: yrfG (PSH57_01545).
3) From the substrate of step 1: AMP => Adenosine. AMP + H2O <=> Adenosine + Orthophosphate (R00183, EC 3.1.3.5). Catalysed by 5'-nucleotidase: PSH57_20150; 5'/3'-nucleotidase: surE.
4) Adenosine => Inosine. Adenosine + H2O <=> Inosine + Ammonia (R01560, EC 3.5.4.4). Catalysed by purine-nucleoside/S-methyl-5'-thioadenosine phosphorylase / adenosine deaminase: pgeF (PSH57_24545).
5) Inosine <=> Hypoxanthine. Inosine + Orthophosphate <=> Hypoxanthine + alpha-D-Ribose 1-phosphate (R01863, EC 2.4.2.1). Catalysed by purine-nucleoside/S-methyl-5'-thioadenosine phosphorylase / adenosine deaminase: pgeF; purine/pyrimidine-nucleoside phosphorylase: PSH57_19900.
6) Hypoxanthine => Xanthine. Hypoxanthine + NAD+ + H2O <=> Xanthine + NADH + H+ (R01768, EC 1.17.1.4). Catalysed by xanthine dehydrogenase YagR molybdenum-binding subunit: PSH57_24870; xanthine dehydrogenase YagS FAD-binding subunit: PSH57_24875; xanthine dehydrogenase small subunit: xdhA (PSH57_19660); xanthine dehydrogenase large subunit: xdhB (PSH57_19665); xanthine dehydrogenase YagT iron-sulfur-binding subunit: PSH57_24880.
7) Xanthine => Urate. Xanthine + NAD+ + H2O <=> Urate + NADH + H+ (R02103, EC 1.17.1.4). Catalysed by xanthine dehydrogenase YagR molybdenum-binding subunit: PSH57_24870; xanthine dehydrogenase YagS FAD-binding subunit: PSH57_24875; xanthine dehydrogenase small subunit: xdhA; xanthine dehydrogenase large subunit: xdhB; xanthine dehydrogenase YagT iron-sulfur-binding subunit: PSH57_24880.

[Guanine ribonucleotide biosynthesis, IMP => GDP,GTP (module M00050, complete in this genome)]
1) IMP => Xanthosine 5'-phosphate. IMP + NAD+ + H2O <=> Xanthosine 5'-phosphate + NADH + H+ (R01130, EC 1.1.1.205). Catalysed by IMP dehydrogenase: guaB (PSH57_23530).
2) Xanthosine 5'-phosphate => GMP. ATP + Xanthosine 5'-phosphate + Ammonia <=> AMP + Diphosphate + GMP (R01230, EC 6.3.5.2). Catalysed by GMP synthase (glutamine-hydrolysing): PSH57_00930, guaA (PSH57_23525). Alternatively: ATP + Xanthosine 5'-phosphate + L-Glutamine + H2O <=> AMP + Diphosphate + GMP + L-Glutamate (R01231, EC 6.3.5.2). Catalysed by GMP synthase (glutamine-hydrolysing): PSH57_00930, guaA.
3) GMP <=> GDP. ATP + GMP <=> ADP + GDP (R00332, EC 2.7.4.8). Catalysed by guanylate kinase: gmk (PSH57_28315).
4) GDP <=> GTP. ATP + GDP <=> ADP + GTP (R00330, EC 2.7.4.6). Catalysed by nucleoside-diphosphate kinase: ndk (PSH57_23610).

[Adenine ribonucleotide biosynthesis, IMP => ADP,ATP (module M00049, complete in this genome)]
1) IMP => N6-(1,2-Dicarboxyethyl)-AMP. GTP + IMP + L-Aspartate <=> GDP + Orthophosphate + N6-(1,2-Dicarboxyethyl)-AMP (R01135, EC 6.3.4.4). Catalysed by adenylosuccinate synthase: PSH57_02830.
2) N6-(1,2-Dicarboxyethyl)-AMP => AMP. N6-(1,2-Dicarboxyethyl)-AMP <=> Fumarate + AMP (R01083, EC 4.3.2.2). Catalysed by adenylosuccinate lyase: purB (PSH57_17670).
3) AMP <=> ADP. ATP + AMP <=> 2 ADP (R00127, EC 2.7.4.3). Catalysed by adenylate kinase: adk (PSH57_23270).
4) ADP <=> ATP. ATP + NDP <=> ADP + Nucleoside triphosphate (R00331, EC 2.7.4.6). Catalysed by nucleoside-diphosphate kinase: ndk.

[Guanine ribonucleotide degradation, GMP => Urate (module M00959, complete in this genome)]
1) GMP => Guanosine. GMP + H2O <=> Guanosine + Orthophosphate (R01227, EC 3.1.3.5, 3.1.3.-). Catalysed by 5'-nucleotidase: PSH57_20150; 5'/3'-nucleotidase: surE; GMP/IMP 5'-nucleotidase: yrfG.
2) Guanosine <=> Guanine. Guanosine + Orthophosphate <=> Guanine + alpha-D-Ribose 1-phosphate (R02147, EC 2.4.2.1). Catalysed by purine-nucleoside/S-methyl-5'-thioadenosine phosphorylase / adenosine deaminase: pgeF; purine/pyrimidine-nucleoside phosphorylase: PSH57_19900.
3) Guanine => Xanthine. Guanine + H2O <=> Xanthine + Ammonia (R01676, EC 3.5.4.3). Catalysed by guanine deaminase: guaD (PSH57_19675).
4) Xanthine => Urate. Reaction R02103 (PSH57_24870, PSH57_24875, xdhA, xdhB, PSH57_24880), as in step 7 of module M00958.

[De novo purine biosynthesis, PRPP + glutamine => IMP (module M00048, partly present)]
1) 5-Phospho-alpha-D-ribose 1-diphosphate + L-Glutamine => 5-Phosphoribosylamine. 5-Phosphoribosylamine + Diphosphate + L-Glutamate <=> L-Glutamine + 5-Phospho-alpha-D-ribose 1-diphosphate + H2O (R01072, EC 2.4.2.14). Catalysed by amidophosphoribosyltransferase: purF (PSH57_19325).
2) 5-Phosphoribosylamine => 5'-Phosphoribosylglycinamide. ATP + 5-Phosphoribosylamine + Glycine <=> ADP + Orthophosphate + 5'-Phosphoribosylglycinamide (R04144, EC 6.3.4.13). Catalysed by phosphoribosylamine---glycine ligase: purD (PSH57_03240).
3) 5'-Phosphoribosylglycinamide => 5'-Phosphoribosyl-N-formylglycinamide. 10-Formyltetrahydrofolate + 5'-Phosphoribosylglycinamide <=> Tetrahydrofolate + 5'-Phosphoribosyl-N-formylglycinamide (R04325, EC 2.1.2.2). Catalysed by phosphoribosylglycinamide formyltransferase 1: purN (PSH57_07010). Alternatively: Formate + ATP + 5'-Phosphoribosylglycinamide <=> ADP + Orthophosphate + 5'-Phosphoribosyl-N-formylglycinamide (R06974, EC 6.3.1.21). Catalysed by phosphoribosylglycinamide formyltransferase 2: purT (PSH57_05485).
4) 5'-Phosphoribosyl-N-formylglycinamide => 2-(Formamido)-N1-(5'-phosphoribosyl)acetamidine. Reaction R04463. No gene is listed for this step.
5) 2-(Formamido)-N1-(5'-phosphoribosyl)acetamidine => Aminoimidazole ribotide. ATP + 2-(Formamido)-N1-(5'-phosphoribosyl)acetamidine <=> ADP + Orthophosphate + Aminoimidazole ribotide (R04208, EC 6.3.3.1). Catalysed by phosphoribosylformylglycinamidine cyclo-ligase: purM (PSH57_07015).
6) Aminoimidazole ribotide => 5-Carboxyamino-1-(5-phospho-D-ribosyl)imidazole. ATP + Aminoimidazole ribotide + HCO3- <=> ADP + Orthophosphate + 5-Carboxyamino-1-(5-phospho-D-ribosyl)imidazole (R07404, EC 6.3.4.18). Catalysed by 5-(carboxyamino)imidazole ribonucleotide synthase: PSH57_28655.
7) 5-Carboxyamino-1-(5-phospho-D-ribosyl)imidazole <=> 1-(5-Phospho-D-ribosyl)-5-amino-4-imidazolecarboxylate (R07405, EC 5.4.99.18). Catalysed by 5-(carboxyamino)imidazole ribonucleotide mutase: purE (PSH57_28660).
8) 1-(5-Phospho-D-ribosyl)-5-amino-4-imidazolecarboxylate <=> 1-(5'-Phosphoribosyl)-5-amino-4-(N-succinocarboxamide)-imidazole. ATP + 1-(5-Phospho-D-ribosyl)-5-amino-4-imidazolecarboxylate + L-Aspartate <=> ADP + Orthophosphate + 1-(5'-Phosphoribosyl)-5-amino-4-(N-succinocarboxamide)-imidazole (R04591, EC 6.3.2.6). Catalysed by phosphoribosylaminoimidazole-succinocarboxamide synthase: PSH57_21525.
9) 1-(5'-Phosphoribosyl)-5-amino-4-(N-succinocarboxamide)-imidazole <=> 1-(5'-Phosphoribosyl)-5-amino-4-imidazolecarboxamide. 1-(5'-Phosphoribosyl)-5-amino-4-(N-succinocarboxamide)-imidazole <=> Fumarate + 1-(5'-Phosphoribosyl)-5-amino-4-imidazolecarboxamide (R04559, EC 4.3.2.2). Catalysed by adenylosuccinate lyase: purB.
10) 1-(5'-Phosphoribosyl)-5-amino-4-imidazolecarboxamide => 1-(5'-Phosphoribosyl)-5-formamido-4-imidazolecarboxamide. 10-Formyltetrahydrofolate + 1-(5'-Phosphoribosyl)-5-amino-4-imidazolecarboxamide <=> Tetrahydrofolate + 1-(5'-Phosphoribosyl)-5-formamido-4-imidazolecarboxamide (R04560, EC 2.1.2.3). Catalysed by phosphoribosylaminoimidazolecarboxamide formyltransferase / IMP cyclohydrolase: purH (PSH57_03245).
11) 1-(5'-Phosphoribosyl)-5-formamido-4-imidazolecarboxamide <=> IMP. IMP + H2O <=> 1-(5'-Phosphoribosyl)-5-formamido-4-imidazolecarboxamide (R01127, EC 3.5.4.10). Catalysed by phosphoribosylaminoimidazolecarboxamide formyltransferase / IMP cyclohydrolase: purH.

[Purine degradation, xanthine => urea (module M00546, partly present)]
1) Xanthine => Urate. Reaction R02103 (PSH57_24870, PSH57_24875, xdhA, xdhB, PSH57_24880), as in step 7 of module M00958.
2) Urate => 5-Hydroxyisourate. Reaction R02106 or R09514. No gene is listed for this step.
3) 5-Hydroxyisourate => 5-Hydroxy-2-oxo-4-ureido-2,5-dihydro-1H-imidazole-5-carboxylate. 5-Hydroxyisourate + H2O <=> 5-Hydroxy-2-oxo-4-ureido-2,5-dihydro-1H-imidazole-5-carboxylate (R06601, EC 3.5.2.17). Catalysed by 5-hydroxyisourate hydrolase: uraH (PSH57_07395).
4) 5-Hydroxy-2-oxo-4-ureido-2,5-dihydro-1H-imidazole-5-carboxylate => (S)-Allantoin. 5-Hydroxy-2-oxo-4-ureido-2,5-dihydro-1H-imidazole-5-carboxylate <=> (S)-Allantoin + CO2 (R06604, EC 4.1.1.97). Catalysed by 2-oxo-4-hydroxy-4-carboxy-5-ureidoimidazoline decarboxylase: uraD (PSH57_07385).
5) (S)-Allantoin <=> Allantoate. (S)-Allantoin + H2O <=> Allantoate (R02425, EC 3.5.2.5). Catalysed by allantoinase: puuE (PSH57_07390).
6) Allantoate <=> Urea. Allantoate + H2O <=> (S)-Ureidoglycolate + Urea (R02422, EC 3.5.3.4). Catalysed by allantoicase: alc (PSH57_07380).

[Deoxyribonucleotide biosynthesis, ADP/GDP/CDP/UDP => dATP/dGTP/dCTP/dUTP (module M00053, partly present)]
1) ADP => dADP. dADP + Thioredoxin disulfide + H2O <=> Thioredoxin + ADP (R02017, EC 1.17.4.1). Catalysed by ribonucleoside-diphosphate reductase beta chain: PSH57_06570.
2) dADP <=> dATP. ATP + dADP <=> ADP + dATP (R01137, EC 2.7.4.6). Catalysed by nucleoside-diphosphate kinase: ndk.
3) New starting compound: GDP => dGDP. dGDP + Thioredoxin disulfide + H2O <=> GDP + Thioredoxin (R02019, EC 1.17.4.1). Catalysed by ribonucleoside-diphosphate reductase beta chain: PSH57_06570.
4) dGDP <=> dGTP. ATP + dGDP <=> ADP + dGTP (R01857, EC 2.7.4.6). Catalysed by nucleoside-diphosphate kinase: ndk.
5) New starting compound: CDP => dCDP. dCDP + Thioredoxin disulfide + H2O <=> Thioredoxin + CDP (R02024, EC 1.17.4.1). Catalysed by ribonucleoside-diphosphate reductase beta chain: PSH57_06570.
6) dCDP => dCTP. ATP + dCDP <=> ADP + dCTP (R02326, EC 2.7.4.6). Catalysed by nucleoside-diphosphate kinase: ndk.
7) New starting compound: UDP => dUDP. dUDP + Thioredoxin disulfide + H2O <=> Thioredoxin + UDP (R02018, EC 1.17.4.1). Catalysed by ribonucleoside-diphosphate reductase beta chain: PSH57_06570.
8) dUDP => dUTP. ATP + dUDP <=> ADP + dUTP (R02331, EC 2.7.4.6). Catalysed by nucleoside-diphosphate kinase: ndk.

[Further reactions]
* D-Ribose 5-phosphate => 5-Phospho-alpha-D-ribose 1-diphosphate. ATP + D-Ribose 5-phosphate <=> AMP + 5-Phospho-alpha-D-ribose 1-diphosphate (R01049, EC 2.7.6.1). Catalysed by ribose-phosphate pyrophosphokinase: PSH57_24115.
* 1-(5'-Phosphoribosyl)-5-amino-4-imidazolecarboxamide <=> 5-Amino-4-imidazolecarboxyamide. 1-(5'-Phosphoribosyl)-5-amino-4-imidazolecarboxamide + Diphosphate <=> 5-Amino-4-imidazolecarboxyamide + 5-Phospho-alpha-D-ribose 1-diphosphate (R04378, EC 2.4.2.7). Catalysed by adenine phosphoribosyltransferase: PSH57_19585.
* AMP => Adenine. AMP + H2O <=> Adenine + D-Ribose 5-phosphate (R00182, EC 3.2.2.4). Catalysed by AMP nucleosidase: amn (PSH57_03680); pyrimidine/purine-5'-nucleotide nucleosidase: ppnN (PSH57_16900).
* Adenine => Hypoxanthine. Adenine + H2O <=> Hypoxanthine + Ammonia (R01244, EC 3.5.4.2). Catalysed by adenine deaminase: PSH57_25265.
* Hypoxanthine => IMP. IMP + Diphosphate <=> Hypoxanthine + 5-Phospho-alpha-D-ribose 1-diphosphate (R01132, EC 2.4.2.8). Catalysed by hypoxanthine phosphoribosyltransferase: PSH57_24010.
* dAMP <=> dADP. ATP + dAMP <=> ADP + dADP (R01547, EC 2.7.4.3). Catalysed by adenylate kinase: adk.
* dAMP <=> Deoxyadenosine. dAMP + H2O <=> Deoxyadenosine + Orthophosphate (R02088, EC 3.1.3.5). Catalysed by 5'-nucleotidase: PSH57_20150; 5'/3'-nucleotidase: surE.
* AMP <=> Adenine. AMP + Diphosphate <=> Adenine + 5-Phospho-alpha-D-ribose 1-diphosphate (R00190, EC 2.4.2.7). Catalysed by adenine phosphoribosyltransferase: PSH57_19585.
* Adenosine <=> Adenine. Adenosine + Orthophosphate <=> Adenine + alpha-D-Ribose 1-phosphate (R01561, EC 2.4.2.1). Catalysed by purine-nucleoside/S-methyl-5'-thioadenosine phosphorylase / adenosine deaminase: pgeF; purine/pyrimidine-nucleoside phosphorylase: PSH57_19900.
* Xanthine => Xanthosine 5'-phosphate. Xanthosine 5'-phosphate + Diphosphate <=> Xanthine + 5-Phospho-alpha-D-ribose 1-diphosphate (R02142, EC 2.4.2.22, 2.4.2.8). Catalysed by hypoxanthine phosphoribosyltransferase: PSH57_24010; xanthine phosphoribosyltransferase: PSH57_28165.
* Xanthosine 5'-phosphate => Xanthosine. Xanthosine 5'-phosphate + H2O <=> Xanthosine + Orthophosphate (R02719, EC 3.1.3.5). Catalysed by 5'-nucleotidase: PSH57_20150; 5'/3'-nucleotidase: surE.
* Xanthosine <=> Xanthine. Xanthosine + Orthophosphate <=> Xanthine + alpha-D-Ribose 1-phosphate (R02297, EC 2.4.2.1). Catalysed by purine/pyrimidine-nucleoside phosphorylase: PSH57_19900.
* (S)-Allantoin <=> (R)(-)-Allantoin (R03925, EC 5.1.99.3). Catalysed by allantoin racemase: PSH57_08440.
* (S)-Ureidoglycolate <=> Urea + Glyoxylate. (S)-Ureidoglycolate <=> Glyoxylate + Urea (R00776, EC 4.3.2.3). Catalysed by ureidoglycolate lyase: PSH57_07375.
* Urea => HCO3- + Ammonia. Urea + 2 H2O <=> HCO3- + 2 Ammonia (R13420, EC 3.5.1.5). Catalysed by urease subunit alpha: ureC (PSH57_03080); urease subunit beta: PSH57_03085; urease subunit gamma: ureA (PSH57_03100).
* Carbamoyl phosphate => HCO3- + Ammonia. ATP + Ammonia + HCO3- <=> ADP + Carbamoyl phosphate + H2O (R00150, EC 2.7.2.2). Catalysed by carbamate kinase: arcC (PSH57_22445).
* P1,P4-Bis(5'-adenosyl)tetraphosphate => ADP. P1,P4-Bis(5'-adenosyl)tetraphosphate + H2O <=> 2 ADP (R00125, EC 3.6.1.41). Catalysed by bis(5'-nucleosyl)-tetraphosphatase (symmetrical): PSH57_26250.
* ATP => AMP. ATP + H2O <=> AMP + Diphosphate (R00087, EC 3.6.1.9). Catalysed by nucleoside triphosphate diphosphatase: mazG (PSH57_06985).
* ATP => 3',5'-Cyclic AMP. ATP <=> 3',5'-Cyclic AMP + Diphosphate (R00089, EC 4.6.1.1). Catalysed by adenylate cyclase, class 1: PSH57_27915.
* 3',5'-Cyclic AMP => AMP. 3',5'-Cyclic AMP + H2O <=> AMP (R00191, EC 3.1.4.53). Catalysed by 3',5'-cyclic-AMP phosphodiesterase: cpdA (PSH57_02680), PSH57_14575.
* ATP => dATP. ATP + Formate <=> dATP + CO2 + H2O (R11634, EC 1.1.98.6). Catalysed by ribonucleoside-triphosphate reductase (formate): PSH57_13755.
* Guanine => GMP. GMP + Diphosphate <=> Guanine + 5-Phospho-alpha-D-ribose 1-diphosphate (R01229, EC 2.4.2.22, 2.4.2.8). Catalysed by hypoxanthine phosphoribosyltransferase: PSH57_24010; xanthine phosphoribosyltransferase: PSH57_28165.
* dGTP => dGMP. dGTP + H2O <=> dGMP + Diphosphate (R01855, EC 3.6.1.-). Catalysed by XTP/dITP diphosphohydrolase: rdgB (PSH57_27130).
* dGMP <=> Deoxyguanosine. dGMP + H2O <=> Deoxyguanosine + Orthophosphate (R01968, EC 3.1.3.5). Catalysed by 5'-nucleotidase: PSH57_20150; 5'/3'-nucleotidase: surE.
* dGMP <=> dGDP. ATP + dGMP <=> ADP + dGDP (R02090, EC 2.7.4.8). Catalysed by guanylate kinase: gmk.
* N6-Succino-2-amino-2'-deoxyadenylate => dZMP. N6-Succino-2-amino-2'-deoxyadenylate <=> dZMP + Fumarate (R12851, EC 4.3.2.2). Catalysed by adenylosuccinate lyase: purB.
* dZMP => dZDP. dZMP + ATP <=> dZDP + ADP (R12852, EC 2.7.4.8). Catalysed by guanylate kinase: gmk.
* dZDP => dZTP. dZDP + ATP <=> dZTP + ADP (R12853, EC 2.7.4.6). Catalysed by nucleoside-diphosphate kinase: ndk.
* dGTP => Deoxyguanosine. dGTP + H2O <=> Deoxyguanosine + Triphosphate (R01856, EC 3.1.5.1). Catalysed by dGTPase: PSH57_20000.
* GTP => GMP. GTP + H2O <=> GMP + Diphosphate (R00426, EC 3.6.1.9). Catalysed by nucleoside triphosphate diphosphatase: mazG.
* GTP => Guanosine 3'-diphosphate 5'-triphosphate. ATP + GTP <=> AMP + Guanosine 3'-diphosphate 5'-triphosphate (R00429, EC 2.7.6.5). Catalysed by GTP pyrophosphokinase: relA (PSH57_06980); GTP diphosphokinase / guanosine-3',5'-bis(diphosphate) 3'-diphosphatase: spoT (PSH57_28325).
* Guanosine 3'-diphosphate 5'-triphosphate <=> Guanosine 3',5'-bis(diphosphate). Guanosine 3'-diphosphate 5'-triphosphate + H2O <=> Guanosine 3',5'-bis(diphosphate) + Orthophosphate (R03409, EC 3.6.1.11, 3.6.1.40). Catalysed by exopolyphosphatase / guanosine-5'-triphosphate,3'-diphosphate pyrophosphatase: ppx (PSH57_27770).
* Guanosine 3',5'-bis(diphosphate) <=> GDP. Guanosine 3',5'-bis(diphosphate) + H2O <=> GDP + Diphosphate (R00336, EC 3.1.7.2). Catalysed by GTP diphosphokinase / guanosine-3',5'-bis(diphosphate) 3'-diphosphatase: spoT.
* GTP => 3',5'-Cyclic GMP. GTP <=> 3',5'-Cyclic GMP + Diphosphate (R00434, EC 4.6.1.1). Catalysed by adenylate cyclase, class 1: PSH57_27915.
* GTP => dGTP. GTP + Formate <=> dGTP + CO2 + H2O (R11633, EC 1.1.98.6). Catalysed by ribonucleoside-triphosphate reductase (formate): PSH57_13755.
* IDP <=> ITP. ATP + IDP <=> ADP + ITP (R00722, EC 2.7.4.6). Catalysed by nucleoside-diphosphate kinase: ndk.
* ITP => IMP. ITP + H2O <=> IMP + Diphosphate (R00720, EC 3.6.1.66). Catalysed by XTP/dITP diphosphohydrolase: rdgB; nucleoside triphosphate diphosphatase: mazG.
* ADP-ribose => D-Ribose 5-phosphate. ADP-ribose + H2O <=> AMP + D-Ribose 5-phosphate (R01054, EC 3.6.1.13, 3.6.1.-). Catalysed by ADP-ribose diphosphatase: PSH57_02670; ADP compounds hydrolase: nudE (PSH57_01550).
* alpha-D-Ribose 1-phosphate <=> D-Ribose 5-phosphate (R01057, EC 5.4.2.2). Catalysed by phosphoglucomutase: pgm (PSH57_14380).
* XTP => Xanthosine 5'-phosphate. XTP + H2O <=> Xanthosine 5'-phosphate + Diphosphate (R02720, EC 3.6.1.66). Catalysed by XTP/dITP diphosphohydrolase: rdgB.
* dIDP <=> dITP. ATP + dIDP <=> ADP + dITP (R03530, EC 2.7.4.6). Catalysed by nucleoside-diphosphate kinase: ndk.
* dITP => 2'-Deoxyinosine 5'-phosphate. dITP + H2O <=> 2'-Deoxyinosine 5'-phosphate + Diphosphate (R03531, EC 3.6.1.66). Catalysed by XTP/dITP diphosphohydrolase: rdgB.
* 3'-AMP => Adenosine. 3'-AMP + H2O <=> Adenosine + Orthophosphate (R01562, EC 3.1.3.6). Catalysed by 5'/3'-nucleotidase: surE.
* Guanosine 3'-phosphate => Guanosine. Guanosine 3'-phosphate + H2O <=> Guanosine + Orthophosphate (R02148, EC 3.1.3.6). Catalysed by 5'/3'-nucleotidase: surE.
* Sulfate => Adenylyl sulfate. ATP + Sulfate <=> Diphosphate + Adenylyl sulfate (R00529, EC 2.7.7.4). Catalysed by bifunctional enzyme CysN/CysC: cysN (PSH57_04545); sulfate adenylyltransferase subunit 2: cysD (PSH57_04540).
* Adenylyl sulfate => 3'-Phosphoadenylyl sulfate. ATP + Adenylyl sulfate <=> ADP + 3'-Phosphoadenylyl sulfate (R00509, EC 2.7.1.25). Catalysed by adenylylsulfate kinase: cysC (PSH57_02610); bifunctional enzyme CysN/CysC: cysN.

[Modules complete in this genome]
* Adenine ribonucleotide biosynthesis, IMP => ADP,ATP (M00049)
* Guanine ribonucleotide biosynthesis, IMP => GDP,GTP (M00050)
* PRPP biosynthesis, ribose-5P => PRPP (M00005)
* Guanine ribonucleotide degradation, GMP => Urate (M00959)
* Adenine ribonucleotide degradation, AMP => Urate (M00958)
